A KEGG organism pathway
Organism: Bradyrhizobium ottawaense (Prokaryotes > Bacteria > Alphaproteobacteria > Bradyrhizobium)
Derived from the reference map by orthology, which does not show that the pathway is active here.

[Reactions]
Phthalate => cis-4,5-Dihydroxycyclohexa-1(6),2-diene-1,2-dicarboxylate. Phthalate + Oxygen + NADH + H+ <=> cis-4,5-Dihydroxycyclohexa-1(6),2-diene-1,2-dicarboxylate + NAD+ (R03630, EC 1.14.12.7). Catalysed by phthalate 4,5-dioxygenase: CIT37_09645.
3,4-Dihydroxybenzoate => 3-Carboxy-cis,cis-muconate. 3,4-Dihydroxybenzoate + Oxygen <=> 3-Carboxy-cis,cis-muconate (R01631, EC 1.13.11.3). Catalysed by protocatechuate 3,4-dioxygenase, alpha subunit: pcaG (CIT37_09700), pcaG (CIT37_01375); protocatechuate 3,4-dioxygenase, beta subunit: pcaH (CIT37_09705), pcaH (CIT37_01380).

Name of this pathway: Polycyclic aromatic hydrocarbon degradation - Bradyrhizobium ottawaense
KEGG pathway bot00624
Class: Metabolism > Xenobiotics biodegradation and metabolism
